Siroheme biosynthesis in Primorskyibacter sedentarius

Class: Porphyrin-containing compound metabolism. Proteins placed by automatic annotation (unreviewed entries).

Other members. Genes: EDD52_102139 (A0A4R3JJK1), EDD52_101163 (A0A4R3JLA3), EDD52_101462 (A0A4R3JNY1)
